Organism: Prosthecomicrobium pneumaticum. Proteins placed by automatic annotation (unreviewed entries).

Sub-pathway: (S)-allantoin from urate
Step 3 of 3: 2-oxo-4-hydroxy-4-carboxy-5-ureidoimidazoline decarboxylase (EC 4.1.1.97). Genes: GGQ63_000310 (A0A7W9CSZ6)
  5-hydroxy-2-oxo-4-ureido-2,5-dihydro-1H-imidazole-5-carboxylate + H(+) = (S)-allantoin + CO2 [RHEA:26301]

Pathway: urate degradation (purine metabolism) in Prosthecomicrobium pneumaticum.
